Pathway: Pyrimidine metabolism - Sphaerospermopsis torques-reginae
KEGG pathway stoq00240
Organism: Sphaerospermopsis torques-reginae (Prokaryotes > Bacteria > Cyanobacteriota > Sphaerospermopsis)
Derived from the reference map by orthology, which does not show that the pathway is active here.
Only part of this genome's gene assignments is listed here.
Class: Metabolism > Nucleotide metabolism

Pyrimidine ribonucleotide biosynthesis, UMP => UDP/UTP,CDP/CTP (module M00052, complete in this genome)
Step 1: UMP <=> UDP. ATP + UMP <=> ADP + UDP (R00158, EC 2.7.4.22). Catalysed by uridylate kinase: pyrH (K2F26_11495).
Step 2: UDP <=> UTP. ATP + UDP <=> ADP + UTP (R00156, EC 2.7.4.6). Catalysed by nucleoside-diphosphate kinase: ndk (K2F26_21995).
Step 3: UTP => CTP. ATP + UTP + Ammonia <=> ADP + Orthophosphate + CTP (R00571, EC 6.3.4.2). Catalysed by CTP synthase: K2F26_24150. Alternatively: ATP + UTP + L-Glutamine + H2O <=> ADP + Orthophosphate + CTP + L-Glutamate (R00573, EC 6.3.4.2). Catalysed by CTP synthase: K2F26_24150.
Step 4: CTP <=> CDP. ATP + CDP <=> ADP + CTP (R00570, EC 2.7.4.6). Catalysed by nucleoside-diphosphate kinase: ndk.

De novo pyrimidine biosynthesis, glutamine (+ PRPP) => UMP (module M00051, partly present)
Step 1: L-Glutamine => Carbamoyl phosphate. 2 ATP + L-Glutamine + HCO3- + H2O <=> 2 ADP + Orthophosphate + L-Glutamate + Carbamoyl phosphate (R00575, EC 6.3.5.5). Catalysed by carbamoyl-phosphate synthase large subunit: carB (K2F26_08030); carbamoyl-phosphate synthase small subunit: carA (K2F26_16955).
Step 2: Carbamoyl phosphate => N-Carbamoyl-L-aspartate. Carbamoyl phosphate + L-Aspartate <=> Orthophosphate + N-Carbamoyl-L-aspartate (R01397, EC 2.1.3.2). Catalysed by aspartate carbamoyltransferase catalytic subunit: K2F26_11155.
Step 3: N-Carbamoyl-L-aspartate <=> (S)-Dihydroorotate. (S)-Dihydroorotate + H2O <=> N-Carbamoyl-L-aspartate (R01993, EC 3.5.2.3). Catalysed by dihydroorotase: K2F26_06890, K2F26_24455.
Step 4: (S)-Dihydroorotate <=> Orotate. (S)-Dihydroorotate + Fumarate <=> Orotate + Succinate (R01867, EC 1.3.98.1). Catalysed by dihydroorotate dehydrogenase (fumarate): K2F26_13320. Alternatively: (S)-Dihydroorotate + Quinone <=> Orotate + Hydroquinone (R01868, EC 1.3.5.2). Catalysed by dihydroorotate dehydrogenase: K2F26_05790.
Step 5: Orotate + 5-Phospho-alpha-D-ribose 1-diphosphate <=> Orotidine 5'-phosphate. Orotidine 5'-phosphate + Diphosphate <=> Orotate + 5-Phospho-alpha-D-ribose 1-diphosphate (R01870, EC 2.4.2.10). Catalysed by orotate phosphoribosyltransferase: pyrE (K2F26_06815); uridine monophosphate synthetase: K2F26_00110.
Step 6: Orotidine 5'-phosphate => UMP. Orotidine 5'-phosphate <=> UMP + CO2 (R00965, EC 4.1.1.23). Catalysed by orotidine-5'-phosphate decarboxylase: pyrF (K2F26_23555); uridine monophosphate synthetase: K2F26_00110.

Pyrimidine deoxyribonucleotide biosynthesis, UDP => dTTP (module M00938, partly present)
Step 1: UDP => dUDP. Reaction R02018.
Step 2: dUDP <=> dUTP. ATP + dUDP <=> ADP + dUTP (R02331, EC 2.7.4.6). Catalysed by nucleoside-diphosphate kinase: ndk.
Step 3: dUTP => dUMP. Reaction R02100.
Step 4: dUMP => dTMP. 5,10-Methylenetetrahydrofolate + dUMP + NADPH + H+ <=> Tetrahydrofolate + dTMP + NADP+ (R06613, EC 2.1.1.148). Catalysed by thymidylate synthase (FAD): thyX (K2F26_00775).
Step 5: dTMP => dTDP. ATP + dTMP <=> ADP + dTDP (R02094, EC 2.7.4.9). Catalysed by dTMP kinase: tmk (K2F26_15165).
Step 6: dTDP <=> dTTP. ATP + dTDP <=> ADP + dTTP (R02093, EC 2.7.4.6). Catalysed by nucleoside-diphosphate kinase: ndk.

Further reactions
* 3-Oxopropanoate => 3-Hydroxypropanoate. 3-Hydroxypropanoate + NADP+ <=> 3-Oxopropanoate + NADPH + H+ (R09289, EC 1.1.1.-). Catalysed by 3-hydroxy acid dehydrogenase / malonic semialdehyde reductase: K2F26_00535.
* Uracil => UMP. UMP + Diphosphate <=> Uracil + 5-Phospho-alpha-D-ribose 1-diphosphate (R00966, EC 2.4.2.9). Catalysed by uracil phosphoribosyltransferase: upp (K2F26_02170); pyrimidine operon attenuation protein / uracil phosphoribosyltransferase: pyrR (K2F26_00655).
* UMP => Uridine. UMP + H2O <=> Uridine + Orthophosphate (R00963, EC 3.1.3.5). Catalysed by 5'/3'-nucleotidase: surE (K2F26_05855), surE (K2F26_12135).
* dUMP => dUDP. ATP + dUMP <=> ADP + dUDP (R02098, EC 2.7.4.9). Catalysed by dTMP kinase: tmk.
* dUMP => Deoxyuridine. dUMP + H2O <=> Deoxyuridine + Orthophosphate (R02102, EC 3.1.3.5). Catalysed by 5'/3'-nucleotidase: surE.
* dTMP => Thymidine. dTMP + H2O <=> Thymidine + Orthophosphate (R01569, EC 3.1.3.5). Catalysed by 5'/3'-nucleotidase: surE.
* UTP => dUTP. dUTP + Thioredoxin disulfide + H2O <=> UTP + Thioredoxin (R02023, EC 1.17.4.2). Catalysed by ribonucleotide reductase, class II: nrdJ (K2F26_15490).
* Cytosine => Uracil. Cytosine + H2O <=> Uracil + Ammonia (R00974, EC 3.5.4.1). Catalysed by cytosine/creatinine deaminase: K2F26_11950.
* CMP => Cytidine. CMP + H2O <=> Cytidine + Orthophosphate (R00511, EC 3.1.3.5). Catalysed by 5'/3'-nucleotidase: surE.
* CMP <=> CDP. ATP + CMP <=> ADP + CDP (R00512, EC 2.7.4.25). Catalysed by pantoate ligase / CMP/dCMP kinase: K2F26_09645.
* dCDP <=> dCTP. ATP + dCDP <=> ADP + dCTP (R02326, EC 2.7.4.6). Catalysed by nucleoside-diphosphate kinase: ndk.
* dCMP => Deoxycytidine. dCMP + H2O <=> Deoxycytidine + Orthophosphate (R01664, EC 3.1.3.5). Catalysed by 5'/3'-nucleotidase: surE.
* dCMP <=> dCDP. ATP + dCMP <=> ADP + dCDP (R01665, EC 2.7.4.25). Catalysed by pantoate ligase / CMP/dCMP kinase: K2F26_09645.
* 2'-Deoxy-5-hydroxymethylcytidine-5'-diphosphate => 2'-Deoxy-5-hydroxymethylcytidine-5'-triphosphate. 2'-Deoxy-5-hydroxymethylcytidine-5'-diphosphate + ATP <=> 2'-Deoxy-5-hydroxymethylcytidine-5'-triphosphate + ADP (R00139, EC 2.7.4.6). Catalysed by nucleoside-diphosphate kinase: ndk.
* dCTP => dUTP. dCTP + H2O <=> dUTP + Ammonia (R02325, EC 3.5.4.13). Catalysed by dCTP deaminase: dcd (K2F26_01935).
* CTP => dCTP. dCTP + Thioredoxin disulfide + H2O <=> CTP + Thioredoxin (R02022, EC 1.17.4.2). Catalysed by ribonucleotide reductase, class II: nrdJ.
* 5-Methylcytosine => Thymine. 5-Methylcytosine + H2O <=> Thymine + Ammonia (R01411, EC 3.5.4.1). Catalysed by cytosine/creatinine deaminase: K2F26_11950.
* 3'-UMP => Uridine. 3'-UMP + H2O <=> Uridine + Orthophosphate (R01877, EC 3.1.3.6). Catalysed by 5'/3'-nucleotidase: surE.
* 3'-CMP => Cytidine. 3'-CMP + H2O <=> Cytidine + Orthophosphate (R02370, EC 3.1.3.6). Catalysed by 5'/3'-nucleotidase: surE.

Modules complete in this genome
* Pyrimidine ribonucleotide biosynthesis, UMP => UDP/UTP,CDP/CTP (M00052)
